Streptomycin biosynthesis - Staphylococcus warneri
KEGG pathway swa00521
Organism: Staphylococcus warneri (Prokaryotes > Bacteria > Bacilli > Staphylococcus)
Projected from a reference pathway through KEGG orthologs, so not all of it need apply to this organism.
Class: Metabolism > Biosynthesis of other secondary metabolites

Streptomycin is an aminocyclitol-aminoglycoside antibiotic produced by Streptomyces griseus. Streptomycin consists of aminocyclitol (streptidine), 6-deoxyhexose (streptose), and N-methyl-L-glucosamine moieties, which are formed by independent biosynthetic pathways. All of the moieties are derived from D-glucose. The streptidine moiety is synthesized via myo-inositol, which is then oxidized at C-1 and transaminated to give scyllo-inosamine. After phosphorylation, the compound is transamidinated by arginine. The same procedure is repeated at the C-3 position. The streptose moiety is made from D-glucose via a dTDP-glucose pathway. The exact biosynthetic route for the N-methyl-L-glucosamine moiety is unknown, though the biosynthetic gene cluster have been proposed.

Reactions:
* D-Glucose 1-phosphate <=> D-Glucose 6-phosphate (R08639, EC 5.4.2.2). Catalysed by phosphoglucomutase: A284_02050.
* 1D-myo-Inositol 3-phosphate => myo-Inositol. 1D-myo-Inositol 3-phosphate + H2O <=> myo-Inositol + Orthophosphate (R01187, EC 3.1.3.25). Catalysed by myo-inositol-1(or 4)-monophosphatase: A284_02990, A284_08295.
* D-Glucose => D-Glucose 6-phosphate. ATP + D-Glucose <=> ADP + D-Glucose 6-phosphate (R00299, EC 2.7.1.2). Catalysed by glucokinase: A284_05980.

Compounds on the reference map, across all species:
D-Glucose; D-Glucose 6-phosphate; D-Glucose 1-phosphate; myo-Inositol; Streptomycin; dTDP-4-dehydro-beta-L-rhamnose; 2,4,6/3,5-Pentahydroxycyclohexanone; dTDP-glucose; Streptidine 6-phosphate; Streptomycin 6-phosphate; 1-Amino-1-deoxy-scyllo-inositol; Dihydrostreptomycin 6-phosphate; 1-Amino-1-deoxy-scyllo-inositol 4-phosphate; 1-Guanidino-1-deoxy-scyllo-inositol 4-phosphate; 1D-1-Guanidino-3-amino-1,3-dideoxy-scyllo-inositol; dTDP-L-rhamnose; dTDP-L-dihydrostreptose; 1D-myo-Inositol 3-phosphate; 1-Guanidino-1-deoxy-scyllo-inositol; 1D-1-Guanidino-1-deoxy-3-dehydro-scyllo-inositol; O-(1->4)-alpha-L-Dihydrostreptosyl-streptidine 6-phosphate; NDP-N-methyl-L-glucosamine; N1-Amidinostreptamine 6-phosphate; dTDP-4-oxo-6-deoxy-D-glucose

Drugs:
* Streptomycin (INN)
